D-glucarate degradation in Massilia timonae CCUG 45783

Class: Carbohydrate acid metabolism. Proteins placed by automatic annotation (unreviewed entries).

Sub-pathway: 2,5-dioxopentanoate from D-glucarate
Step 1 of 2: glucarate dehydratase (EC 4.2.1.40). Genes: HMPREF9710_02682 (K9DBD6)
  D-glucarate = 5-dehydro-4-deoxy-D-glucarate + H2O [RHEA:14573]
Step 2 of 2: 5-dehydro-4-deoxyglucarate dehydratase (EC 4.2.1.41). Genes: HMPREF9710_04673 (K9D696)
  5-dehydro-4-deoxy-D-glucarate + H(+) = 2,5-dioxopentanoate + CO2 + H2O [RHEA:24608]
